Organism: Saccharothrix syringae. Proteins placed by automatic annotation (unreviewed entries).

Other members. Genes: pafA (EKG83_34120, A0A5Q0H6D5)

Pathway: protein pupylation (protein modification) in Saccharothrix syringae.
